One subsystem of Gut microbiome atlas model msp_0317, a genome-scale metabolic model of unclassified Clostridiales 5 (metagenomic species pangenome msp_0317): 3 reactions.
The model file names no subsystems; reactions are grouped by the subsystem or pathway that their identifiers have in BiGG, VMH, KEGG or MetaCyc, so a group may be only a fragment of its pathway.

1. 4-hydroxybenzaldehyde:NAD+ oxidoreductase, EC 1.2.1.28, 1.2.1.64, 1.2.1.67
   H2O + NAD + p-Hydroxybenzaldehyde => NADH + 2 H+ + 4-Hydroxybenzoate  (cytosol)

2. Toluene,NADPH:oxogen oxidoreductase (2-hydroxylating), EC 1.14.13.7
   NADPH + O2 + H+ + Toluol => H2O + NADP + m-Cresol  (cytosol)

3. toluene, ferredoxin:oxygen oxidoreductase, EC 1.14.15.-
   O2 + 2 H+ + Toluol + Reducedferredoxin => H2O + Phenylcarbinol + Oxidizedferredoxin  (cytosol)

Subsystem: Toluene degradation